Nicotinate and nicotinamide metabolism - Pseudochrobactrum sp. XF203
KEGG pathway psxf00760
Organism: Pseudochrobactrum sp. XF203 (Prokaryotes > Bacteria > Alphaproteobacteria > Pseudochrobactrum)
Projected from a reference pathway through KEGG orthologs, so not all of it need apply to this organism.
Class: Metabolism > Metabolism of cofactors and vitamins

NAD biosynthesis, aspartate => quinolinate => NAD (module M00115, complete in this genome)
1) L-Aspartate => Iminoaspartate. L-Aspartate + Oxygen <=> Iminoaspartate + Hydrogen peroxide (R00481, EC 1.4.3.16). Catalysed by L-aspartate oxidase: LDL70_04465.
2) Iminoaspartate => Quinolinate. Quinolinate + 2 H2O + Orthophosphate <=> Iminoaspartate + Glycerone phosphate (R04292, EC 2.5.1.72). Catalysed by quinolinate synthase: nadA (LDL70_04460).
3) Quinolinate => Nicotinate D-ribonucleotide. Nicotinate D-ribonucleotide + Diphosphate + CO2 <=> Quinolinate + 5-Phospho-alpha-D-ribose 1-diphosphate (R03348, EC 2.4.2.19). Catalysed by nicotinate-nucleotide pyrophosphorylase (carboxylating): nadC (LDL70_04470).
4) Nicotinate D-ribonucleotide <=> Deamino-NAD+. ATP + Nicotinate D-ribonucleotide <=> Diphosphate + Deamino-NAD+ (R03005, EC 2.7.7.18). Catalysed by nicotinate-nucleotide adenylyltransferase: LDL70_13835.
5) Deamino-NAD+ => NAD+. ATP + Deamino-NAD+ + Ammonia <=> AMP + Diphosphate + NAD+ (R00189, EC 6.3.1.5). Catalysed by NAD+ synthase: LDL70_05640, nadE (LDL70_12555).

Further reactions
Succinate semialdehyde => Succinate. Succinate semialdehyde + NAD+ + H2O <=> Succinate + NADH + H+ (R00713, EC 1.2.1.16). Catalysed by succinate-semialdehyde dehydrogenase / glutarate-semialdehyde dehydrogenase: LDL70_08270, LDL70_08865.
Succinate semialdehyde => Succinate. Succinate semialdehyde + NADP+ + H2O <=> Succinate + NADPH + H+ (R00714, EC 1.2.1.16, 1.2.1.79). Catalysed by succinate-semialdehyde dehydrogenase / glutarate-semialdehyde dehydrogenase: LDL70_08270, LDL70_08865.
Nicotinate D-ribonucleotide <=> Nicotinate. Nicotinate D-ribonucleotide + Diphosphate + ADP + Orthophosphate <=> Nicotinate + 5-Phospho-alpha-D-ribose 1-diphosphate + ATP + H2O + H+ (R01724, EC 6.3.4.21). Catalysed by nicotinate phosphoribosyltransferase: pncB (LDL70_00460).
Nicotinate D-ribonucleotide => Nicotinate D-ribonucleoside. Nicotinate D-ribonucleotide + H2O <=> Nicotinate D-ribonucleoside + Orthophosphate (R03346, EC 3.1.3.5). Catalysed by 5'/3'-nucleotidase: LDL70_10955; 5'-nucleotidase / UDP-sugar diphosphatase: LDL70_11425.
Nicotinate D-ribonucleoside <=> Nicotinate. Nicotinate D-ribonucleoside + Orthophosphate <=> Nicotinate + alpha-D-Ribose 1-phosphate + H+ (R02295, EC 2.4.2.1). Catalysed by purine-nucleoside phosphorylase: LDL70_12155.
Deamino-NAD+ => Nicotinate D-ribonucleotide. Deamino-NAD+ + H2O <=> AMP + Nicotinate D-ribonucleotide (R03004, EC 3.6.1.22, 3.6.1.9). Catalysed by NAD+ diphosphatase: nudC (LDL70_00090); nucleoside triphosphate diphosphatase: mazG (LDL70_07085).
Nicotinamide => Nicotinate. Nicotinamide + H2O <=> Nicotinate + Ammonia (R01268, EC 3.5.1.19). Catalysed by nicotinamidase/pyrazinamidase: pncA (LDL70_10215).
NAD+ => Nicotinamide D-ribonucleotide. NAD+ + H2O <=> AMP + Nicotinamide D-ribonucleotide (R00103, EC 3.6.1.22, 3.6.1.9). Catalysed by NAD+ diphosphatase: nudC; nucleoside triphosphate diphosphatase: mazG.
Nicotinamide D-ribonucleotide <=> NAD+. ATP + Nicotinamide D-ribonucleotide <=> Diphosphate + NAD+ (R00137, EC 2.7.7.18). Catalysed by nicotinate-nucleotide adenylyltransferase: LDL70_13835.
NAD+ => NADP+. ATP + NAD+ <=> ADP + NADP+ (R00104, EC 2.7.1.23). Catalysed by NAD+ kinase: LDL70_08505.
NAD+ <=> NADP+. NADPH + NAD+ + H+ <=> NADP+ + NADH + H+ (R13176, EC 7.1.1.1). Catalysed by proton-translocating NAD(P)+ transhydrogenase subunit alpha: LDL70_11850, LDL70_11855; proton-translocating NAD(P)+ transhydrogenase subunit beta: LDL70_11845.
Nicotinamide D-ribonucleotide => Nicotinate D-ribonucleotide. Nicotinamide D-ribonucleotide + H2O <=> Nicotinate D-ribonucleotide + Ammonia (R02322, EC 3.5.1.42). Catalysed by nicotinamide-nucleotide amidase: LDL70_06110.
Nicotinamide D-ribonucleotide => Nicotinamide-beta-riboside. Nicotinamide D-ribonucleotide + H2O <=> Nicotinamide-beta-riboside + Orthophosphate (R02323, EC 3.1.3.5). Catalysed by 5'/3'-nucleotidase: LDL70_10955; 5'-nucleotidase / UDP-sugar diphosphatase: LDL70_11425.
Nicotinamide-beta-riboside <=> Nicotinamide. Nicotinamide-beta-riboside + Orthophosphate <=> Nicotinamide + alpha-D-Ribose 1-phosphate (R02294, EC 2.4.2.1). Catalysed by purine-nucleoside phosphorylase: LDL70_12155.

Modules complete in this genome
NAD biosynthesis, aspartate => quinolinate => NAD (M00115)
